# RNA polymerase II transcription termination pathway

Organism: Mus musculus
Source: Rat Genome Database Pathway Ontology annotations
Evidence codes: ISO sequence orthology

Termination of transcription is important for partitioning the genome and maintaining adequate expression of neighboring genes.

Genes annotated directly (18):
- Clp1 (CLP1, cleavage and polyadenylation factor I subunit): ISO PMID:21957020; ISO PMID:24243805
- Nudt21 (nudix hydrolase 21): ISO PMID:21957020; ISO PMID:24243805
- Cstf3 (cleavage stimulation factor, 3' pre-RNA, subunit 3): ISO PMID:21957020; ISO PMID:24243805
- Cpsf7 (cleavage and polyadenylation specific factor 7): ISO PMID:21957020; ISO PMID:24243805
- Cpsf4 (cleavage and polyadenylation specific factor 4): ISO PMID:21957020; ISO PMID:24243805
- Cstf2t (cleavage stimulation factor, 3' pre-RNA subunit 2, tau): ISO PMID:21957020; ISO PMID:24243805
- Cpsf6 (cleavage and polyadenylation specific factor 6): ISO PMID:21957020; ISO PMID:24243805
- Cstf1 (cleavage stimulation factor, 3' pre-RNA, subunit 1): ISO PMID:21957020; ISO PMID:24243805
- Dxo (decapping exoribonuclease): ISO PMID:21957020
- Sympk (symplekin): ISO PMID:21957020; ISO PMID:24243805
- Cpsf2 (cleavage and polyadenylation specific factor 2): ISO PMID:21957020; ISO PMID:24243805
- Fip1l1 (factor interacting with PAPOLA and CPSF1): ISO PMID:21957020; ISO PMID:24243805
- Cpsf1 (cleavage and polyadenylation specific factor 1): ISO PMID:21957020; ISO PMID:24243805
- Xrn2 (5'-3' exoribonuclease 2): ISO PMID:21957020
- Cstf2 (cleavage stimulation factor, 3' pre-RNA subunit 2): ISO PMID:21957020; ISO PMID:24243805
- Cpsf3 (cleavage and polyadenylation specificity factor 3): ISO PMID:21957020; ISO PMID:24243805
- Wdr33 (WD repeat domain 33): ISO PMID:21957020; ISO PMID:24243805
- Pcf11 (PCF11 cleavage and polyadenylation factor subunit): ISO PMID:21957020; ISO PMID:24243805

Identifier: PW:0001332
Parent terms: part of RNA polymerase II transcription pathway
